Organism: Nitrososphaera viennensis EN76. Proteins placed by automatic annotation (unreviewed entries).

Sub-pathway: isocitrate from oxaloacetate
Step 1 of 2: citrate synthase (unknown stereospecificity) (EC 2.3.3.16); citrate (Si)-synthase (EC 2.3.3.1). Genes: gltA (NVIE_015040, A0A060HJQ2)
  oxaloacetate + acetyl-CoA + H2O = citrate + CoA + H(+) [RHEA:16845]

Not placed at a step:
Other members. Genes: sucD (NVIE_006720, A0A060HH43)

Pathway: tricarboxylic acid cycle (carbohydrate metabolism) in Nitrososphaera viennensis EN76.
